Phenylalanine biosynthesis I

Organism: Cannabis sativa
Source: Plant Reactome R-CSC-1119389; GO: obsolete L-phenylalanine biosynthetic process from chorismate via phenylpyruvate (GO:0033585)

Inferred computationally, by protein orthology, from the curated rice pathway; names of forms and residue numbers follow that pathway's proteins.

Part of: Amino acid biosynthesis

Steps in order:

Step 1: chorismate mutase
Inputs: CRSM [plastid stroma]
Outputs: prephenate [cytosol]
Catalysed by: chorismate mutase [cytosol], chorismate mutase activity (EC 5.4.99.5)
Where:
  CRSM = chorismic acid
  prephenate = prephenic acid
  chorismate mutase = any of Homologues of chorismate mutase (LOC_OS02G08410.1), LOC115700776
  Homologues of chorismate mutase (LOC_OS02G08410.1) = any of evm.TU.10.1455, evm.TU.08.1667
Next: step 2

Step 2: prephenate dehydratase
Inputs: prephenate
Outputs: phenylpyruvate + H2O + CO2
Compartment: cytosol
Catalysed by: LOC115721090, prephenate dehydratase activity (EC 4.2.1.51)
Where:
  phenylpyruvate = keto-phenylpyruvic acid
Next: step 3

Step 3: aromatic amino acid transferase
Inputs: phenylpyruvate + L-Glu
Outputs: L-Phe + 2OG
Compartment: cytosol
Catalysed by: Homologues of aminotransferase / tyrosine transaminase, aromatic-amino-acid:2-oxoglutarate transaminase activity (EC 2.6.1.57)
Where:
  L-Glu = L-glutamate(1-)
  L-Phe = L-phenylalanine zwitterion
  2OG = 2-oxoglutarate(2-)
  Homologues of aminotransferase / tyrosine transaminase = any of evm.TU.10.1382, evm.TU.10.1381, evm.TU.10.1384, evm.TU.09.119
Leads on, in another pathway, to: Phenylalanine ammonia-lyase (in Phenylpropanoid biosynthesis, initial reactions)

Genes (8): LOC115700776, LOC115721090, evm.TU.08.1667, evm.TU.09.119, evm.TU.10.1381, evm.TU.10.1382, evm.TU.10.1384, evm.TU.10.1455